One subsystem of EMBL GEMs Paraburkholderia acidipaludis NBRC 101816, a genome-scale metabolic model of Paraburkholderia acidipaludis NBRC 101816: 4 reactions and 5 genes.
The model file names no subsystems; reactions are grouped by the subsystem or pathway that their identifiers have in BiGG, VMH, KEGG or MetaCyc, so a group may be only a fragment of its pathway.

- H2O + 2-Methylprop-2-enoyl-CoA → (S)-3-Hydroxyisobutyryl-CoA in the cytosol. 3-hydroxyacyl-CoA dehydratase (3-hydroxyisobutyryl-CoA) (mitochondria) (EC 4.2.1.17), no gene assigned.
- H2O + Trans-2-Methylbut-2-enoyl-CoA ⇌ (S)-3-Hydroxy-2-methylbutyryl-CoA in the cytosol. 2 Methylprop 2 enoyl CoA  2 Methylbut 2 enoyl CoA (EC 4.2.1.17), encoded by WP_027793986.1 or WP_027796644.1.
- NAD+ + (S)-3-Hydroxy-2-methylbutyryl-CoA ⇌ H+ + NADH + 2-Methyl-3-acetoacetyl-CoA in the cytosol. 3 hydroxyacyl CoA dehydrogenase  2 Methylacetoacetyl CoA (EC 1.1.1.35), encoded by WP_027794335.1.
- CoA + 2-Methyl-3-acetoacetyl-CoA → Acetyl-CoA + Propanoyl-CoA in the cytosol. 2-Methylacetyl-CoA thiolase (EC 2.3.1.9), encoded by WP_027794334.1 or WP_027797969.1.

Genes: WP_027793986.1, WP_027796644.1, WP_027794335.1, WP_027794334.1, WP_027797969.1

Subsystem: Valine, leucine and isoleucine degradation